Organism: Nitratireductor arenosus. Proteins placed by automatic annotation (unreviewed entries).

Sub-pathway: D-ribose 5-phosphate from beta-D-ribopyranose
Step 2 of 2: ribokinase (EC 2.7.1.15). Genes: rbsK (GN330_06410, A0A844QFX1)
  D-ribose + ATP = D-ribose 5-phosphate + ADP + H(+) [RHEA:13697]

Pathway: D-ribose degradation (carbohydrate metabolism) in Nitratireductor arenosus.
